Organism: Pseudomonas flexibilis. Proteins placed by automatic annotation (unreviewed entries).

Sub-pathway: (S)-tetrahydrodipicolinate from L-aspartate
Step 1 of 4: aspartate kinase (EC 2.7.2.4). Genes: PT85_02690 (A0A0B2CZR2)
  L-aspartate + ATP = 4-phospho-L-aspartate + ADP [RHEA:23776]
Step 2 of 4: aspartate-semialdehyde dehydrogenase (EC 1.2.1.11). Genes: asd (PT85_02760, A0A0B2CZQ4)
  L-aspartate 4-semialdehyde + phosphate + NADP(+) = 4-phospho-L-aspartate + NADPH + H(+) [RHEA:24284]
Step 3 of 4: 4-hydroxy-tetrahydrodipicolinate synthase (EC 4.3.3.7). Genes: dapA (PT85_05660, A0A0B3BXZ0)
  L-aspartate 4-semialdehyde + pyruvate = (2S,4S)-4-hydroxy-2,3,4,5-tetrahydrodipicolinate + H2O + H(+) [RHEA:34171]
Step 4 of 4: 4-hydroxy-tetrahydrodipicolinate reductase (EC 1.17.1.8). Genes: dapB (PT85_08255, A0A0B2D4G9)
  (S)-2,3,4,5-tetrahydrodipicolinate + NAD(+) + H2O = (2S,4S)-4-hydroxy-2,3,4,5-tetrahydrodipicolinate + NADH + H(+) [RHEA:35323]
  (S)-2,3,4,5-tetrahydrodipicolinate + NADP(+) + H2O = (2S,4S)-4-hydroxy-2,3,4,5-tetrahydrodipicolinate + NADPH + H(+) [RHEA:35331]

Sub-pathway: DL-2,6-diaminopimelate from (S)-tetrahydrodipicolinate
Step 1 of 1: diaminopimelate dehydrogenase (EC 1.4.1.16). Genes: PT85_12770 (A0A0B3BTY9)
  meso-2,6-diaminopimelate + NADP(+) + H2O = (S)-2-amino-6-oxoheptanedioate + NH4(+) + NADPH + H(+) [RHEA:13561]

Sub-pathway: LL-2,6-diaminopimelate from (S)-tetrahydrodipicolinate (succinylase route)
Step 1 of 3: 2,3,4,5-tetrahydropyridine-2,6-dicarboxylate N-succinyltransferase (EC 2.3.1.117). Genes: dapD (PT85_06455, A0A0B3BMK9)
  (S)-2,3,4,5-tetrahydrodipicolinate + succinyl-CoA + H2O = (S)-2-succinylamino-6-oxoheptanedioate + CoA [RHEA:17325]
Step 3 of 3: succinyl-diaminopimelate desuccinylase (EC 3.5.1.18). Genes: dapE (PT85_06430, A0A0B3BMK5)
  N-succinyl-(2S,6S)-2,6-diaminopimelate + H2O = (2S,6S)-2,6-diaminopimelate + succinate [RHEA:22608]

Sub-pathway: DL-2,6-diaminopimelate from LL-2,6-diaminopimelate
Step 1 of 1: diaminopimelate epimerase (EC 5.1.1.7). Genes: dapF (PT85_15460, A0A0B3BML3)
  (2S,6S)-2,6-diaminopimelate = meso-2,6-diaminopimelate [RHEA:15393]

Sub-pathway: L-lysine from DL-2,6-diaminopimelate
Step 1 of 1: diaminopimelate decarboxylase (EC 4.1.1.20). Genes: lysA (PT85_15465, A0A0B3BS55)
  meso-2,6-diaminopimelate + H(+) = L-lysine + CO2 [RHEA:15101]

Pathway: L-lysine biosynthesis via DAP pathway (amino-acid biosynthesis) in Pseudomonas flexibilis.
